Organism: Streptomyces prasinopilosus. Proteins placed by automatic annotation (unreviewed entries).

Sub-pathway: (S)-allantoin from urate
Step 1 of 3: factor independent urate hydroxylase (EC 1.7.3.3). Genes: SAMN05216505_102238 (A0A1G6LS41)
  urate + O2 + H2O = 5-hydroxyisourate + H2O2 [RHEA:21368]

Pathway: urate degradation (purine metabolism) in Streptomyces prasinopilosus.
